# Fluorobenzoate degradation - Cronobacter turicensis
KEGG pathway ctu00364
Organism: Cronobacter turicensis (Prokaryotes > Bacteria > Enterobacteria > Cronobacter)
Derived from the reference map by orthology, which does not show that the pathway is active here.
Class: Metabolism > Xenobiotics biodegradation and metabolism

Reactions
* 5-Fluoromuconolactone => 2-Maleylacetate. 5-Fluoromuconolactone + H2O <=> 2-Maleylacetate + Hydrofluoric acid (R08120, EC 3.1.1.45). Catalysed by carboxymethylenebutenolidase: ysgA (CTU_02610).
* 4-Fluoromuconolactone => 2-Maleylacetate. 4-Fluoromuconolactone + H2O <=> 2-Maleylacetate + Hydrofluoric acid (R08121, EC 3.1.1.45). Catalysed by carboxymethylenebutenolidase: ysgA.
